A KEGG organism pathway
Organism: Chlamydia serpentis (Prokaryotes > Bacteria > Chlamydiota > Chlamydia)
Genes are placed on KEGG's reference pathway by orthology. The organism may not use every step.

## Reaction sequence 1
1) Pyruvate + Thiamin diphosphate => 2-(alpha-Hydroxyethyl)thiamine diphosphate. Pyruvate + Thiamin diphosphate <=> 2-(alpha-Hydroxyethyl)thiamine diphosphate + CO2 (R00014, EC 1.2.4.1). Catalysed by pyruvate dehydrogenase E1 component subunit alpha: acoA (C10C_0274); pyruvate dehydrogenase E1 component subunit beta: bfmBAB_2 (C10C_0275).
2) 2-(alpha-Hydroxyethyl)thiamine diphosphate + Enzyme N6-(lipoyl)lysine <=> [Dihydrolipoyllysine-residue acetyltransferase] S-acetyldihydrolipoyllysine + Thiamin diphosphate (R03270, EC 1.2.4.1). Catalysed by pyruvate dehydrogenase E1 component subunit alpha: acoA; pyruvate dehydrogenase E1 component subunit beta: bfmBAB_2.
3) [Dihydrolipoyllysine-residue acetyltransferase] S-acetyldihydrolipoyllysine => Acetyl-CoA + Enzyme N6-(dihydrolipoyl)lysine. Acetyl-CoA + Enzyme N6-(dihydrolipoyl)lysine <=> CoA + [Dihydrolipoyllysine-residue acetyltransferase] S-acetyldihydrolipoyllysine (R02569, EC 2.3.1.12). Catalysed by pyruvate dehydrogenase E2 component (dihydrolipoyllysine-residue acetyltransferase): pdhC_1 (C10C_0276).
* Alternative to steps 1-3: Pyruvate => Acetyl-CoA. Pyruvate + CoA + NAD+ <=> Acetyl-CoA + CO2 + NADH + H+ (R00209, EC 1.2.1.104). Catalysed by pyruvate dehydrogenase E1 component subunit alpha: acoA; pyruvate dehydrogenase E1 component subunit beta: bfmBAB_2; dihydrolipoyl dehydrogenase: pdhD (C10C_0803); pyruvate dehydrogenase E2 component (dihydrolipoyllysine-residue acetyltransferase): pdhC_1.
4) Enzyme N6-(dihydrolipoyl)lysine <=> Enzyme N6-(lipoyl)lysine. Enzyme N6-(dihydrolipoyl)lysine + NAD+ <=> Enzyme N6-(lipoyl)lysine + NADH + H+ (R07618, EC 1.8.1.4). Catalysed by dihydrolipoyl dehydrogenase: pdhD.

## Reaction sequence 2 (genes listed for only part of it)
1) Octanoyl-[acp] => [Lipoyl-carrier protein E2]-N6-octanoyl-L-lysine. Reaction R12427. No gene is listed for this step.
2) [Lipoyl-carrier protein E2]-N6-octanoyl-L-lysine => Enzyme N6-(dihydrolipoyl)lysine. [Lipoyl-carrier protein E2]-N6-octanoyl-L-lysine + [Fe-S] cluster scaffold protein carrying a [4Fe-4S]2+ cluster + 2 S-Adenosyl-L-methionine + 2 Reduced [2Fe-2S] ferredoxin + 8 H+ <=> Enzyme N6-(dihydrolipoyl)lysine + [Fe-S] cluster scaffold protein + 2 Hydrogen sulfide + 4 Fe2+ + 2 L-Methionine + 2 5'-Deoxyadenosine + 2 Oxidized [2Fe-2S] ferredoxin (R12423, EC 2.8.1.8). Catalysed by lipoyl synthase: lipA (C10C_0802).
3) From the substrate of step 1: Octanoyl-[acp] => [Glycine cleavage system H]-N6-octanoyl-L-lysine. Reaction R12428. No gene is listed for this step.
4) [Glycine cleavage system H]-N6-octanoyl-L-lysine => Dihydrolipoylprotein. [Glycine cleavage system H]-N6-octanoyl-L-lysine + [Fe-S] cluster scaffold protein carrying a [4Fe-4S]2+ cluster + 2 S-Adenosyl-L-methionine + 2 Reduced [2Fe-2S] ferredoxin + 8 H+ <=> Dihydrolipoylprotein + [Fe-S] cluster scaffold protein + 2 Hydrogen sulfide + 4 Fe2+ + 2 L-Methionine + 2 5'-Deoxyadenosine + 2 Oxidized [2Fe-2S] ferredoxin (R12424, EC 2.8.1.8). Catalysed by lipoyl synthase: lipA.

## Further reactions
* Dihydrolipoylprotein <=> Lipoylprotein. Dihydrolipoylprotein + NAD+ <=> Lipoylprotein + NADH + H+ (R03815, EC 1.8.1.4). Catalysed by dihydrolipoyl dehydrogenase: pdhD.
* 2-Oxoglutarate + Thiamin diphosphate => 3-Carboxy-1-hydroxypropyl-ThPP. 2-Oxoglutarate + Thiamin diphosphate <=> 3-Carboxy-1-hydroxypropyl-ThPP + CO2 (R00621, EC 1.2.4.2). Catalysed by 2-oxoglutarate dehydrogenase E1 component: kgd (C10C_0343).
* 3-Carboxy-1-hydroxypropyl-ThPP + Enzyme N6-(lipoyl)lysine <=> [Dihydrolipoyllysine-residue succinyltransferase] S-succinyldihydrolipoyllysine + Thiamin diphosphate (R03316, EC 1.2.4.2). Catalysed by 2-oxoglutarate dehydrogenase E1 component: kgd.
* Links Thiamin diphosphate + 3-Methyl-2-oxobutanoic acid and 2-Methyl-1-hydroxypropyl-ThPP. 3-Methyl-2-oxobutanoic acid + Thiamin diphosphate <=> 2-Methyl-1-hydroxypropyl-ThPP + CO2 (R07599, EC 1.2.4.4). Catalysed by 2-oxoisovalerate dehydrogenase E1 component: bfmBAB_1 (C10C_0021).
* Links 2-Methyl-1-hydroxypropyl-ThPP + Enzyme N6-(lipoyl)lysine and Thiamin diphosphate + [Dihydrolipoyllysine-residue (2-methylpropanoyl)transferase] S-(2-methylpropanoyl)dihydrolipoyllysine. 2-Methyl-1-hydroxypropyl-ThPP + Enzyme N6-(lipoyl)lysine <=> [Dihydrolipoyllysine-residue (2-methylpropanoyl)transferase] S-(2-methylpropanoyl)dihydrolipoyllysine + Thiamin diphosphate (R07600, EC 1.2.4.4). Catalysed by 2-oxoisovalerate dehydrogenase E1 component: bfmBAB_1.
* Links Thiamin diphosphate + 4-Methyl-2-oxopentanoate and 3-Methyl-1-hydroxybutyl-ThPP. 4-Methyl-2-oxopentanoate + Thiamin diphosphate <=> 3-Methyl-1-hydroxybutyl-ThPP + CO2 (R07601, EC 1.2.4.4). Catalysed by 2-oxoisovalerate dehydrogenase E1 component: bfmBAB_1.
* Links 3-Methyl-1-hydroxybutyl-ThPP + Enzyme N6-(lipoyl)lysine and Thiamin diphosphate + [Dihydrolipoyllysine-residue (2-methylpropanoyl)transferase] S-(3-methylbutanoyl)dihydrolipoyllysine. 3-Methyl-1-hydroxybutyl-ThPP + Enzyme N6-(lipoyl)lysine <=> [Dihydrolipoyllysine-residue (2-methylpropanoyl)transferase] S-(3-methylbutanoyl)dihydrolipoyllysine + Thiamin diphosphate (R07602, EC 1.2.4.4). Catalysed by 2-oxoisovalerate dehydrogenase E1 component: bfmBAB_1.
* Links Thiamin diphosphate + (S)-3-Methyl-2-oxopentanoic acid and 2-Methyl-1-hydroxybutyl-ThPP. (S)-3-Methyl-2-oxopentanoic acid + Thiamin diphosphate <=> 2-Methyl-1-hydroxybutyl-ThPP + CO2 (R07603, EC 1.2.4.4). Catalysed by 2-oxoisovalerate dehydrogenase E1 component: bfmBAB_1.
* Links 2-Methyl-1-hydroxybutyl-ThPP + Enzyme N6-(lipoyl)lysine and Thiamin diphosphate + [Dihydrolipoyllysine-residue (2-methylpropanoyl)transferase] S-(2-methylbutanoyl)dihydrolipoyllysine. 2-Methyl-1-hydroxybutyl-ThPP + Enzyme N6-(lipoyl)lysine <=> [Dihydrolipoyllysine-residue (2-methylpropanoyl)transferase] S-(2-methylbutanoyl)dihydrolipoyllysine + Thiamin diphosphate (R07604, EC 1.2.4.4). Catalysed by 2-oxoisovalerate dehydrogenase E1 component: bfmBAB_1.
* [Dihydrolipoyllysine-residue succinyltransferase] S-glutaryldihydrolipoyllysine => Enzyme N6-(dihydrolipoyl)lysine + Glutaryl-CoA. Glutaryl-CoA + Enzyme N6-(dihydrolipoyl)lysine <=> CoA + [Dihydrolipoyllysine-residue succinyltransferase] S-glutaryldihydrolipoyllysine (R02571, EC 2.3.1.61). Catalysed by 2-oxoglutarate dehydrogenase E2 component (dihydrolipoamide succinyltransferase): odhB (C10C_0342), pdhC_2 (C10C_0483).
* [Dihydrolipoyllysine-residue succinyltransferase] S-succinyldihydrolipoyllysine => Succinyl-CoA + Enzyme N6-(dihydrolipoyl)lysine. Succinyl-CoA + Enzyme N6-(dihydrolipoyl)lysine <=> CoA + [Dihydrolipoyllysine-residue succinyltransferase] S-succinyldihydrolipoyllysine (R02570, EC 2.3.1.61). Catalysed by 2-oxoglutarate dehydrogenase E2 component (dihydrolipoamide succinyltransferase): odhB, pdhC_2.
* (R)-Lipoate => Lipoyl-AMP. ATP + (R)-Lipoate <=> Diphosphate + Lipoyl-AMP (R07770, EC 6.3.1.20). Catalysed by lipoate---protein ligase: lipM (C10C_0402), lplA (C10C_0581).
* Octanoic acid => [Lipoyl-carrier protein E2]-N6-octanoyl-L-lysine. ATP + Octanoic acid + Lipoyl-carrier protein E2 <=> [Lipoyl-carrier protein E2]-N6-octanoyl-L-lysine + AMP + Diphosphate (R12429, EC 6.3.1.20). Catalysed by lipoate---protein ligase: lipM, lplA.
* (R)-Lipoate => Lipoylprotein. ATP + (R)-Lipoate + Glycine cleavage system H <=> Lipoylprotein + AMP + Diphosphate (R12433, EC 6.3.1.20). Catalysed by lipoate---protein ligase: lipM, lplA.
* Dihydrolipoate => Dihydrolipoyl-AMP. ATP + Dihydrolipoate <=> Dihydrolipoyl-AMP + Diphosphate (R12434). Catalysed by lipoate---protein ligase: lipM, lplA.
* (R)-Lipoate => Enzyme N6-(lipoyl)lysine. ATP + (R)-Lipoate + Lipoyl-carrier protein E2 <=> Enzyme N6-(lipoyl)lysine + AMP + Diphosphate (R12449, EC 6.3.1.20). Catalysed by lipoate---protein ligase: lipM, lplA.

## Other genes on the map
* gcvH (C10C_0399): glycine cleavage system H protein [K02437]

This pathway is Lipoic acid metabolism - Chlamydia serpentis.
KEGG pathway csee00785
Class: Metabolism > Metabolism of cofactors and vitamins

## Modules complete in this genome
* Pyruvate oxidation, pyruvate => acetyl-CoA (M00307)
